L-isoleucine biosynthesis in Bifidobacterium callitrichos

Class: Amino-acid biosynthesis. Proteins placed by automatic annotation (unreviewed entries).

Sub-pathway: 2-oxobutanoate from L-threonine
Step 1 of 1: threonine ammonia-lyase (EC 4.3.1.19). Genes: CPA40_10495 (A0A2T3G7T3)
  L-threonine = 2-oxobutanoate + NH4(+) [RHEA:22108]

Sub-pathway: L-isoleucine from 2-oxobutanoate
Step 1 of 4: acetolactate synthase (EC 2.2.1.6). Genes: CPA40_08590 (A0A2T3G8U6), CPA40_08585 (A0A2T3GFU5)
  2 pyruvate + H(+) = (2S)-2-acetolactate + CO2 [RHEA:25249]
Step 2 of 4: ketol-acid reductoisomerase (NADP(+)) (EC 1.1.1.86); ketol-acid reductoisomerase [NAD(P)(+)] (EC 1.1.1.383). Genes: ilvC (CPA40_07360, A0A2T3G9F0), ilvC (CPA40_07370, A0A2T3G9H8)
  (2R)-2,3-dihydroxy-3-methylbutanoate + NADP(+) = (2S)-2-acetolactate + NADPH + H(+) [RHEA:22068]
  (2R,3R)-2,3-dihydroxy-3-methylpentanoate + NADP(+) = (S)-2-ethyl-2-hydroxy-3-oxobutanoate + NADPH + H(+) [RHEA:13493]
Step 3 of 4: dihydroxy-acid dehydratase (EC 4.2.1.9). Genes: ilvD (CPA40_06015, A0A2T3GAB0)
  (2R,3R)-2,3-dihydroxy-3-methylpentanoate = (S)-3-methyl-2-oxopentanoate + H2O [RHEA:27694]
  (2R)-2,3-dihydroxy-3-methylbutanoate = 3-methyl-2-oxobutanoate + H2O [RHEA:24809]
Step 4 of 4: branched-chain-amino-acid transaminase (EC 2.6.1.42). Genes: CPA40_02515 (A0A2T3GCK9)
  L-valine + 2-oxoglutarate = 3-methyl-2-oxobutanoate + L-glutamate [RHEA:24813]
  L-leucine + 2-oxoglutarate = 4-methyl-2-oxopentanoate + L-glutamate [RHEA:18321]
  L-isoleucine + 2-oxoglutarate = (S)-3-methyl-2-oxopentanoate + L-glutamate [RHEA:24801]
